ornithine-citrulline shuttle

Organism: Zea mays CML103
Source: MaizeGDB_E2P2_CML103 E2P2 pathway table (computationally predicted pathway/genome database)

Reaction steps:
1. ammonium + L-glutamate + ATP => H+ + L-glutamine + ADP + phosphate (EC 6.3.1.2; GLUTAMINESYN-RXN)
   enzyme: glutamine synthetase, encoded by Zm00021ab009450, Zm00021ab031990, Zm00021ab047290, Zm00021ab055590, Zm00021ab101400, Zm00021ab192650, Zm00021ab257300, Zm00021ab398960, Zm00021ab406180, Zm00021ab440510
2. 2 ATP + L-glutamine + hydrogen carbonate + H2O => L-glutamate + carbamoyl phosphate + 2 ADP + phosphate + 2 H+ (EC 6.3.5.5; CARBPSYN-RXN)
   enzyme: carbamoyl-phosphate synthase (glutamine-hydrolyzing), encoded by Zm00021ab162160, Zm00021ab191120, Zm00021ab255820, Zm00021ab363400
3. L-ornithine + carbamoyl phosphate <=> H+ + L-citrulline + phosphate (EC 2.1.3.3; ORNCARBAMTRANSFER-RXN)
   enzyme: ornithine carbamoyltransferase, encoded by Zm00021ab127150, Zm00021ab190750, Zm00021ab194450, Zm00021ab255610, Zm00021ab259160, Zm00021ab259180, Zm00021ab285470, Zm00021ab410270, Zm00021ab427310, Zm00021ab427330
   follows step 8
4. L-citrulline [in] => L-citrulline [out] (TRANS-RXN-227)
   no enzyme is linked to this step in the database
5. L-citrulline [in] => L-citrulline [out] (TRANS-RXN-228)
   no enzyme is linked to this step in the database
6. H+ + L-citrulline + phosphate => L-ornithine + carbamoyl phosphate (EC 2.1.3.3; RXN-13482)
   no enzyme is linked to this step in the database
7. L-ornithine [in] => L-ornithine [out] (TRANS-RXN-229)
   no enzyme is linked to this step in the database
8. L-ornithine [in] => L-ornithine [out] (TRANS-RXN-230)
   no enzyme is linked to this step in the database
9. carbamoyl phosphate + ADP + H2O + H+ <=> ammonium + hydrogen carbonate + ATP (EC 2.7.2.2; CARBAMATE-KINASE-RXN)
   no enzyme is linked to this step in the database
   follows step 6

Genes (24): Zm00021ab009450, Zm00021ab031990, Zm00021ab047290, Zm00021ab055590, Zm00021ab101400, Zm00021ab192650, Zm00021ab257300, Zm00021ab398960, Zm00021ab406180, Zm00021ab440510, Zm00021ab162160, Zm00021ab191120, Zm00021ab255820, Zm00021ab363400, Zm00021ab127150, Zm00021ab190750, Zm00021ab194450, Zm00021ab255610, Zm00021ab259160, Zm00021ab259180, Zm00021ab285470, Zm00021ab410270, Zm00021ab427310, Zm00021ab427330

Identifier: PWY-7060
Pathway class: Photosynthesis
Linked pathways: CO2 -> Calvin-Benson-Bassham cycle

Summary (from the reference record of this pathway):
In plants photorespiratory glycine oxidation in leaf mitochondria yields ammonia in large amounts. The excessive amount of cytotoxic ammonia inside mitochondria is refixed into glutamate in the chloroplasts [PMID 19555410] since the critical enzyme glutamate synthase (GOGAT) is exclusively located in the chloroplasts. However our knowledge about how ammonia is shuffled from mitochondria into chloroplasts is incomplete. The original thoughts are that ammonia itself is either actively or passively transported into chloroplasts and it is in the chloroplasts where ammonia is refixed. Two other proposals emerged since the discovery of a mitochondrial localized glutamine synthase which suggested that ammonia is refixed into glutamine within mitochondria [PMID 15273293] and transported, in the form of either glutamine [PMID 16143558] or citrulline [PMID 15273293, 8278506] into chloroplasts thereafter. In the form of citrulline, the ornithine-citrulline shuttle not only transfers ammonia from mitochondria to chloroplasts, it also simultaneously transfers one molecule of CO2 that is released from photorespiration back into chloroplasts for refixation. However, this proposed dual-functional shuttle comes with an energy cost. Comparing to the conventional proposal of direct ammonia transfer, it would consume two additional molecules of ATP. On the other hand, the glutamine-glutamate shuttle although only transfers ammonia would not cost any additional energy [PMID 16143558]. Up to date, there is not enough evidence to distinguish which one(s) of the three scenarios operate in vivo.
